Organism: Sequoiadendron giganteum
Source: MapMan bin assignment (PLAZA 5.0)

Genes assigned to this bin (1):
- SEGI_29047

MapMan bin: Protein biosynthesis > organelle machinery > mitochondrial ribosome > large ribosomal subunit proteome > component mtRPL28
Identifier: 17.7.1.1.25
Parent bin: Protein biosynthesis > organelle machinery > mitochondrial ribosome > large ribosomal subunit proteome
